N-acetylneuraminate degradation in Micromonospora auratinigra

Class: Amino-sugar metabolism. Proteins placed by automatic annotation (unreviewed entries).

Sub-pathway: D-fructose 6-phosphate from N-acetylneuraminate
Step 3 of 5: N-acylglucosamine-6-phosphate 2-epimerase (EC 5.1.3.9). Genes: nanE (GA0070611_1933, A0A1A8ZER0)
  an N-acyl-D-glucosamine 6-phosphate = an N-acyl-D-mannosamine 6-phosphate [RHEA:23932]
